Alanine and Aspartate Metabolism in Dictyoglomus turgidum DSM 6724
Subsystem of EMBL GEMs Dictyoglomus turgidum DSM 6724, a genome-scale metabolic model of Dictyoglomus turgidum DSM 6724. It holds 6 reactions and 6 genes.
The model file names no subsystems; reactions are grouped by the subsystem or pathway that their identifiers have in BiGG, VMH, KEGG or MetaCyc, so a group may be only a fragment of its pathway.

reaction | equation | compartment | EC | gene rule | PMID
ALAR: Alanine racemase | L-Alanine <=> D-Alanine | cytosol | 5.1.1.1 | YP_002353386.1 | -
ALATA_L: L-alanine transaminase | 2-Oxoglutarate + L-Alanine <=> L-Glutamate + Pyruvate | cytosol | 2.6.1.2 | YP_002352760.1 | -
ASPTA: Aspartate transaminase | 2-Oxoglutarate + L-Aspartate <=> L-Glutamate + Oxaloacetate | cytosol | 2.6.1.1 | YP_002352760.1 or YP_002352973.1 | -
ASPTA6: E L-alanine-alpha-keto acid aminotransferase | L-Alanine + Oxaloacetate <=> L-Aspartate + Pyruvate | cytosol | 2.6.1.12 | YP_002351992.1 | -
ASNS1: Asparagine synthase (glutamine-hydrolysing) | L-Aspartate + ATP + L-Glutamine + H2O => AMP + L-Asparagine + L-Glutamate + H+ + Diphosphate | cytosol | 6.3.5.4 | YP_002353307.1 | -
ASPO1: L-aspartate oxidase | L-Aspartate + H2O + O2 => Hydrogen peroxide + Ammonium + Oxaloacetate | cytosol | 1.4.3.2 | YP_002352649.1 | -